L-methionine biosynthesis via salvage pathway in Drosophila busckii

Class: Amino-acid biosynthesis. Proteins placed by automatic annotation (unreviewed entries).

Sub-pathway: S-methyl-5-thio-alpha-D-ribose 1-phosphate from S-methyl-5'-thioadenosine (phosphorylase route)
Step 1 of 1: S-methyl-5'-thioadenosine phosphorylase (EC 2.4.2.28). Genes: Dbus_chr2Rg665 (A0A0M5J2H3)
  S-methyl-5'-thioadenosine + phosphate = 5-(methylsulfanyl)-alpha-D-ribose 1-phosphate + adenine [RHEA:11852]

Sub-pathway: L-methionine from S-methyl-5-thio-alpha-D-ribose 1-phosphate
Step 1 of 6: S-methyl-5-thioribose-1-phosphate isomerase (EC 5.3.1.23). Genes: Dbus_chr3Rg2594 (A0A0M5J5J5)
  5-(methylsulfanyl)-alpha-D-ribose 1-phosphate = 5-(methylsulfanyl)-D-ribulose 1-phosphate [RHEA:19989]
Step 2 of 6: methylthioribulose 1-phosphate dehydratase (EC 4.2.1.109). Genes: Dbus_chrXg379 (A0A0M3QYZ2)
  5-(methylsulfanyl)-D-ribulose 1-phosphate = 5-methylsulfanyl-2,3-dioxopentyl phosphate + H2O [RHEA:15549]
Step 3 of 6: acireductone synthase (EC 3.1.3.77). Genes: Dbus_chr3Rg1390 (A0A0M4EMG3)
  5-methylsulfanyl-2,3-dioxopentyl phosphate + H2O = 1,2-dihydroxy-5-(methylsulfanyl)pent-1-en-3-one + phosphate [RHEA:21700]
Step 5 of 6: acireductone dioxygenase (Fe(2+)-requiring) (EC 1.13.11.54); acireductone dioxygenase (Ni(2+)-requiring) (EC 1.13.11.53). Genes: Dbus_chr3Lg1164 (A0A0M4EZ24)
  1,2-dihydroxy-5-(methylsulfanyl)pent-1-en-3-one + O2 = 4-methylsulfanyl-2-oxobutanoate + formate + 2 H(+) [RHEA:24504]
  1,2-dihydroxy-5-(methylsulfanyl)pent-1-en-3-one + O2 = 3-(methylsulfanyl)propanoate + CO + formate + 2 H(+) [RHEA:14161]
